Phospholipid biosynthesis in Mucinivorans hirudinis

Genome GCA_000723505.1 (Bacteroidota); 4 of 8 orthologous groups present.

- PlsC, 1-acyl-sn-glycerol-3-phosphate acyltransferase (COG0204; EC 2.3.1.51): BN938_1050 (CDN31147.1, 236 aa)
- CdsA, CDP-diglyceride synthetase (COG0575; EC 2.7.7.41): BN938_2347 (CDN32418.1, 224 aa)
- Cls, Phosphatidylserine/phosphatidylglycerophosphate/cardiolipin synthase (COG1502; EC 2.7.8.8): BN938_1662 (CDN31742.1, 477 aa)
- Psd, Phosphatidylserine decarboxylase (COG0688; EC 4.1.1.65): BN938_2123 (CDN32196.1, 394 aa), BN938_2349 (CDN32420.1, 187 aa)
Not found in this genome: PlsB (COG2937), PgsA (COG0558), PgpA (COG1267), PgpB (COG0671)
